Organism: Macrococcus epidermidis. Proteins placed by automatic annotation (unreviewed entries).

Sub-pathway: XMP from IMP
Step 1 of 1: IMP dehydrogenase (EC 1.1.1.205). Genes: guaB (BHU61_11420, A0A327ZNK3)
  IMP + NAD(+) + H2O = XMP + NADH + H(+) [RHEA:11708]

Pathway: XMP biosynthesis via de novo pathway (purine metabolism) in Macrococcus epidermidis.
